Pathway: Circadian rhythm - Ovis aries (sheep)
KEGG pathway oas04710
Organism: Ovis aries (sheep) (Eukaryotes > Animals > Mammals > Artiodactyla)
Projected from a reference pathway through KEGG orthologs, so not all of it need apply to this organism.
Class: Organismal Systems > Environmental adaptation

Circadian rhythm is an internal biological clock, which enables to sustain an approximately 24-hour rhythm in the absence of environmental cues. In mammals, the circadian clock mechanism consists of cell-autonomous transcription-translation feedback loops that drive rhythmic, 24-hour expression patterns of core clock components. The first negative feedback loop is a rhythmic transcription of period genes (PER1, PER2, and PER3) and chryptochrome genes (CRY1 and CRY2). PER and CRY proteins form a heterodimer, which acts on the CLOCK/BMAL1 heterodimer to repress its own transcription. PER and CRY proteins are phosphorylated by casein kinase epsilon (CKIepsilon), which leads to degradation and restarting of the cycle. The second loop is a positive feedback loop driven by the CLOCK/BMAL1 heterodimer, which initiates transcription of target genes containing E-box cis-regulatory enhancer sequences.

## Interactions and regulation (reference wiring, genes placed by orthology)
- Key: -> activation, -| inhibition, => induced expression, =| repressed expression, --- binding, -+- dissociation, ..> indirect effect, -/- lost interaction, ... state change.
- RORA/RORB/RORC is linked to NFIL3, BMAL1 and CRY2/CRY1 (relation type not given)
- CREB1 is linked to PER1/PER2/PER3 (relation type not given)
- NR1D1/NR1D2 is linked to NFIL3, BMAL1 and CRY2/CRY1 (relation type not given)
- NFIL3 is linked to RORA/RORB/RORC, NR1D1/NR1D2 and PER1/PER2/PER3 (relation type not given)
- BHLHE40/BHLHE41 is linked to BMAL1 (relation type not given)
- DBP is linked to RORA/RORB/RORC, NR1D1/NR1D2 and PER1/PER2/PER3 (relation type not given)
- The complex of CRY2/CRY1 + PER2 + CSNK1D/CSNK1E is linked to the complex of BMAL1 + CLOCK/NPAS2 (relation type not given)
- The complex of BMAL1 + CLOCK/NPAS2 is linked to CRY2/CRY1, PER1/PER2/PER3, BHLHE40/BHLHE41, DBP and NR1D1/NR1D2 (relation type not given)
- CSNK1D/CSNK1E is linked to PER1/PER2/PER3 (relation type not given)
- The complex of RBX1 group (RBX1, CUL1, SKP1, 101115786 [CUL1], 100240716 [SKP1], 114112940 [SKP1], 114113951 [SKP1]) + BTRC/FBXW11/114115342 [FBXW1_11] is linked to PER1/PER2/PER3 (relation type not given)
- The complex of RBX1 group + FBXL21P is linked to CRY2/CRY1 (relation type not given)
- FBXL21P is linked to FBXL3 (relation type not given)
- The complex of RBX1 group + FBXL3 is linked to CRY2/CRY1 (relation type not given)
- PRKAA2 group (PRKAA2, PRKAA1, PRKAB1, PRKAB2, PRKAG3, PRKAG1, PRKAG2) is linked to CRY2/CRY1 (relation type not given)

## Genes
- CLOCK (100171391): circadian locomoter output cycles protein kaput [K02223; EC 2.3.1.48]
- CRY2 (100169934): cryptochrome [K02295]
- CRY1 (443263): cryptochrome [K02295]
- BMAL1 (443262): aryl hydrocarbon receptor nuclear translocator-like protein 1 [K02296]
- PER2 (443259): period circadian protein 2 [K02633]
- 100240716: S-phase kinase-associated protein 1 [K03094]
- SKP1 (114108593): S-phase kinase-associated protein 1 isoform X4 [K03094]
- 114112940: S-phase kinase-associated protein 1-like [K03094]
- 114113951: S-phase kinase-associated protein 1-like [K03094]
- CUL1 (101106584): cullin-1 [K03347]
- 101115786: cullin-1-like [K03347]
- BTRC (101101939): F-box/WD repeat-containing protein 1A isoform X1 [K03362]
- FBXW11 (101107136): F-box/WD repeat-containing protein 11 isoform X1 [K03362]
- 114115342: F-box/WD repeat-containing protein 11-like [K03362]
- NR1D1 (100174903): nuclear receptor subfamily 1 group D member 1 [K03728]
- BHLHE40 (100169939): class B basic helix-loop-helix protein 2 [K03729]
- BHLHE41 (101112806): class B basic helix-loop-helix protein 3 [K03730]
- RBX1 (101109871): E3 ubiquitin-protein ligase RBX1 isoform X2 [K03868; EC 2.3.2.32]
- CREB1 (443118): cyclic AMP-responsive element-binding protein 1 isoform X1 [K05870]
- PRKAA2 (100127210): 5'-AMP-activated protein kinase catalytic subunit alpha-2 [K07198; EC 2.7.11.31]
- PRKAA1 (101103425): 5'-AMP-activated protein kinase catalytic subunit alpha-1 isoform X1 [K07198; EC 2.7.11.31]
- PRKAB1 (101107899): 5'-AMP-activated protein kinase subunit beta-1 [K07199]
- PRKAB2 (101113114): 5'-AMP-activated protein kinase subunit beta-2 [K07199]
- PRKAG3 (100142674): 5'-AMP-activated protein kinase subunit gamma-3 [K07200]
- PRKAG1 (101103143): 5'-AMP-activated protein kinase subunit gamma-1 isoform X3 [K07200]
- PRKAG2 (101104483): 5'-AMP-activated protein kinase subunit gamma-2 isoform X5 [K07200]
- NR1D2 (101103536): nuclear receptor subfamily 1 group D member 2 [K08531]
- RORA (101102986): nuclear receptor ROR-alpha isoform X3 [K08532]
- RORB (100169935): RAR-related orphan receptor beta [K08533]
- RORC (101119104): nuclear receptor ROR-gamma isoform X4 [K08534]
- CSNK1D (100171396): casein kinase I isoform X2 [K08959; EC 2.7.11.1]
- CSNK1E (443240): casein kinase I isoform X1 [K08960; EC 2.7.11.1]
- NPAS2 (101104647): neuronal PAS domain-containing protein 2 [K09026]
- DBP (100192428): albumin D box-binding protein [K09056]
- NFIL3 (100217409): nuclear factor, interleukin 3 regulated [K09059]
- FBXL3 (100169937): F-box and leucine-rich repeat protein 3 [K10269]
- FBXL21P (100169936): F-box and leucine-rich repeat protein 21 [K10287]
- PER1 (100174984): period circadian protein 1 [K21944]
- PER3 (100125623): period circadian protein 3 [K21945]
